FAD biosynthesis in Helopsaltes ochotensis

Class: Cofactor biosynthesis. Proteins placed by automatic annotation (unreviewed entries).

Sub-pathway: FAD from FMN
Step 1 of 1: FAD synthase (EC 2.7.7.2). Genes: Flad1 (LOCOCH_R01828, A0A7L1S2C3)
  FMN + ATP + H(+) = FAD + diphosphate [RHEA:17237]
